Complement and coagulation cascades - Sorex araneus (European shrew)
KEGG pathway sara04610
Organism: Sorex araneus (European shrew) (Eukaryotes > Animals > Mammals > Eulipotyphla)
Derived from the reference map by orthology, which does not show that the pathway is active here.
Class: Organismal Systems > Immune system

The complement system is a proteolytic cascade in blood plasma and a mediator of innate immunity, a nonspecific defense mechanism against pathogens. There are three pathways of complement activation: the classical pathway, the lectin pathway, and the alternative pathway. All of these pathways generate a crucial enzymatic activity that, in turn, generates the effector molecules of complement. The main consequences of complement activation are the opsonization of pathogens, the recruitment of inflammatory and immunocompetent cells, and the direct killing of pathogens. Blood coagulation is another series of proenzyme-to-serine protease conversions, culminating the formation of thrombin, the enzyme responsible for the conversion of soluble fibrinogen to the insoluble fibrin clot. Protease-activated receptors, such as those activated by thrombin, are members of G protein-coupled receptors and function as a mediator of innate immunity. The kallikrein-kinin system is an endogenous metabolic cascade, triggering of which results in the release of vasoactive kinins (bradykinin-related peptides). Kinin peptides are implicated in many physiological and pathological processes including the regulation of blood pressure and sodium homeostasis, inflammatory processes, and the cardioprotective effects of preconditioning.

## Interactions and regulation (reference wiring, genes placed by orthology)
F7 activates Coagulation factor VIIa.
C3/101550987 [C3] activates Complement C3(H2O).
The complex of Complement C3(H2O) + ELANE activates Complement C3(H2O)/Complement factor Bb.
Complement C3(H2O)/Complement factor Bb activates C3/101550987 [C3].
C3/101550987 [C3] activates Complement component 3b.
SERPINC1 inhibits Coagulation factor IXa.
The complex of Coagulation factor IXa + Coagulation factor VIIIa activates F10.
F10 activates Coagulation factor Xa.
The complex of VWF + F8 activates Coagulation factor VIIIa.
SERPINC1 inhibits Coagulation factor XIa, Coagulation factor XIIa and Plasma kallikrein.
Coagulation factor XIIa activates F11 and KLKB1.
F11 activates Coagulation factor XIa.
Coagulation factor XIa activates F9.
F9 activates Coagulation factor IXa.
KLKB1 activates Plasma kallikrein.
Plasma kallikrein activates F12, KNG1 and PLG.
F12 activates Coagulation factor XIIa.
KNG1 activates Bradykinin.
Bradykinin activates BDKRB1/BDKRB2.
PLG activates Plasmin.
Plasmin activates C3/101550987 [C3] and C5.
C3/101550987 [C3] activates C3a anaphylatoxin.
C3a anaphylatoxin activates C3AR1.
C5 activates Complement component 5b and C5a anaphylatoxin.
C5a anaphylatoxin activates C5AR1.
C1QA group (C1QA, C1QB, C1QC, C1R, C1S) activates 101550122 [C4].
101550122 [C4] activates Complement component 4b/Complement component 2a.
Complement component 4b/Complement component 2a activates C3/101550987 [C3].
The complex of MBL2/101540995 [MBL] + MASP1/MASP2 activates 101550122 [C4].
ELANE activates the complex of Complement C3(H2O) + C2.
TFPI inhibits Coagulation factor VIIa and Coagulation factor Xa.
The complex of F3 + Coagulation factor VIIa activates F10.
The complex of Coagulation factor Xa + Coagulation factor Va activates F2.
F2 activates Thrombin.
Thrombin activates FGA group (FGA, FGB, FGG, 101541071 [FGG]), F13A1/F13B, F2R, F2RL2/F2RL3, CPB2, C3/101550987 [C3] and C5.
F13A1/F13B activates Coagulation factor XIIIa.
CPB2 inhibits Plasmin.
FGA group activates Fibrin.
F5 activates Coagulation factor Va.
The complex of Complement component 3b + ELANE activates Complement component 3b/Complement factor Bb.
Complement component 3b/Complement factor Bb activates C3/101550987 [C3].
ELANE activates the complex of Complement component 3b + C2.
SERPINC1 inhibits Coagulation factor Xa.
The complex of Thrombin + THBD + PROCR activates PROC.
PROC activates APC.
APC inhibits SERPINE1/SERPINB2/SERPINE2.
APC activates F2R.
SERPINE1/SERPINB2/SERPINE2 inhibits PLAT and PLAU.
PLAU activates PLG and PLAUR.
PLAT activates PLG.
The complex of APC + PROS1 inhibits Coagulation factor Va and Coagulation factor VIIIa.
A2M inhibits PLAU.
SERPINA1 inhibits PLAU.
The complex of C4BPB/101553545 [C4BPA] + CFI activates Complement component 4b.
Complement component 4b/Complement component 2a/Complement component 3b activates C5.
Complement component 3b/Complement factor Bb activates C5.
The complex of CFI + CFH/101538899 [CFH] activates Complement component 3b.
SERPINC1/SERPINE2 inhibits Thrombin.
A2M inhibits Thrombin.
A2M inhibits Plasmin.
SERPINF2/SERPINA1/SERPINE2 inhibits Plasmin.
CD59 inhibits Complement component 5b.
CFI activates Complement iC3b.
Complement iC3b activates CR2, ITGAM/ITGB2 and ITGAX/ITGB2.
Complement component 3d activates CR2.
CLU inhibits Complement component 5b.
VTN inhibits the complex of C6 group (C6, C7, C8A, C8B, C8G, C9) + Complement component 5b.

## Genes
PROS1 (101537018): vitamin K-dependent protein S [K03908]
THBD (101537488): thrombomodulin [K03907]
F12 (101538105): coagulation factor XII [K01328; EC 3.4.21.38]
PROC (101538798): vitamin K-dependent protein C [K01344; EC 3.4.21.69]
101538899: LOW QUALITY PROTEIN: complement factor H-like [K04004]
C8G (101538914): complement component C8 gamma chain [K03999]
ITGB2 (101539217): integrin beta-2 [K06464]
SERPINF2 (101539316): alpha-2-antiplasmin [K03983]
BDKRB2 (101539723): B2 bradykinin receptor [K03916]
BDKRB1 (101539989): B1 bradykinin receptor [K03915]
MASP1 (101540190): mannan-binding lectin serine protease 1 isoform X1 [K03992; EC 3.4.21.-]
VWF (101540741): von Willebrand factor [K03900]
CFI (101540747): complement factor I [K01333; EC 3.4.21.45]
PLAT (101540902): tissue-type plasminogen activator [K01343; EC 3.4.21.68]
101540995: mannose-binding protein A-like [K03991]
F5 (101541015): coagulation factor V [K03902]
101541071: fibrinogen gamma chain-like [K03905]
KNG1 (101541147): kininogen-1 [K03898]
FGA (101541333): fibrinogen alpha chain [K03903]
C1QB (101541586): complement C1q subcomponent subunit B [K03987]
FGG (101541690): fibrinogen gamma chain [K03905]
CD59 (101541698): CD59 glycoprotein [K04008]
C7 (101541947): complement component C7 [K03996]
FGB (101541948): fibrinogen beta chain [K03904]
PLAU (101541986): urokinase-type plasminogen activator [K01348; EC 3.4.21.73]
C2 (101542103): complement factor B isoform X1 [K01335; EC 3.4.21.47]
F8 (101542832): coagulation factor VIII [K03899]
C9 (101543016): LOW QUALITY PROTEIN: complement component C9 [K04000]
SERPINA1 (101543720): alpha-1-antitrypsin [K03984]
F2R (101544230): proteinase-activated receptor 1 [K03914]
CLU (101545594): clusterin [K17252]
PROCR (101545859): endothelial protein C receptor [K06557]
F2 (101546501): prothrombin [K01313; EC 3.4.21.5]
F10 (101546603): coagulation factor X [K01314; EC 3.4.21.6]
F7 (101546858): coagulation factor VII [K01320; EC 3.4.21.21]
ITGAX (101546916): integrin alpha-X [K06462]
C1S (101547063): complement C1s subcomponent [K01331; EC 3.4.21.42]
SERPINB2 (101547202): plasminogen activator inhibitor 2 [K19821]
C1R (101547327): complement C1r subcomponent [K01330; EC 3.4.21.41]
CFH (101548269): complement factor H [K04004]
F3 (101548334): tissue factor [K03901]
SERPINE1 (101548448): plasminogen activator inhibitor 1 [K03982]
F13A1 (101548530): coagulation factor XIII A chain [K03917; EC 2.3.2.13]
F9 (101549359): coagulation factor IX isoform X1 [K01321; EC 3.4.21.22]
C1QA (101549442): complement C1q subcomponent subunit A [K03986]
C8B (101549550): complement component C8 beta chain [K03998]
C1QC (101549707): complement C1q subcomponent subunit C [K03988]
C8A (101549815): complement component C8 alpha chain [K03997]
A2M (101549854): alpha-2-macroglobulin [K03910]
101550122: complement C4-B [K03989]
CPB2 (101550576): carboxypeptidase B2 [K01300; EC 3.4.17.20]
F13B (101550684): coagulation factor XIII B chain [K03906]
C3 (101550718): complement C3 [K03990]
ITGAM (101550876): integrin alpha-M [K06461]
101550987: complement C3-like [K03990]
F11 (101551126): coagulation factor XI [K01323; EC 3.4.21.27]
C6 (101551204): complement component C6 [K03995]
KLKB1 (101551391): plasma kallikrein [K01324; EC 3.4.21.34]
C3AR1 (101551835): C3a anaphylatoxin chemotactic receptor [K04009]
MBL2 (101552888): mannose-binding protein C [K03991]
CR2 (101553017): complement receptor type 2 [K04012]
101553545: complement component 4 binding protein alpha [K04002]
ELANE (101553713): complement factor D [K01334; EC 3.4.21.46]
C4BPB (101553809): C4b-binding protein beta chain [K04003]
TFPI (101553832): tissue factor pathway inhibitor [K03909]
MASP2 (101554126): mannan-binding lectin serine protease 2 [K03993; EC 3.4.21.104]
VTN (101554648): vitronectin [K06251]
PLAUR (101555169): urokinase plasminogen activator surface receptor [K03985]
SERPINE2 (101555842): glia-derived nexin [K16643]
SERPINC1 (101556725): antithrombin-III [K03911]
C5AR1 (101557429): C5a anaphylatoxin chemotactic receptor 1 [K04010]
PLG (101557844): plasminogen [K01315; EC 3.4.21.7]
C5 (101558268): complement C5 [K03994]
F2RL3 (101559345): proteinase-activated receptor 4 [K04236]
F2RL2 (105943174): proteinase-activated receptor 3 [K04235]
CD55 (105943273): complement decay-accelerating factor [K04006]

## Compounds on the reference map, across all species
Fibrin; Bradykinin; Plasmin; Thrombin; Coagulation factor Xa; Plasma kallikrein; C3a anaphylatoxin; Coagulation factor IXa; Coagulation factor XIa; Coagulation factor VIIa; Coagulation factor XIIa; Coagulation factor Va; Coagulation factor VIIIa; C5a anaphylatoxin; Complement component 2a; Complement component 2b; Complement component 3b; Complement component 3f; Complement iC3b; Complement component 3dg; Complement component 3c; Complement component 3d; Complement C3(H2O); Complement factor Bb; Complement component 4a; Complement component 4b; Complement component 4c; Complement component 4d; Complement component 5b; Coagulation factor XIIIa; APC

## Related pathways
Platelet activation; B cell receptor signaling pathway; Inflammatory mediator regulation of TRP channels
